NAD biosynthesis in Sinorhizobium meliloti 1021

Genome GCF_000006965.1 (Alphaproteobacteria); 7 of 9 orthologous groups present.

- NadB, Aspartate oxidase (COG0029; EC 1.4.3.16): SM_RS05580 (WP_010969040.1, 532 aa)
  L-aspartate + O2 = iminosuccinate + H2O2
- NadA, Quinolinate synthase (COG0379; EC 2.5.1.72): SM_RS05575 (WP_010969039.1, 359 aa)
  iminosuccinate + dihydroxyacetone phosphate = quinolinate + phosphate + 2 H2O + H(+)
- NadC, Nicotinate-nucleotide pyrophosphorylase (COG0157; EC 2.4.2.19): SM_RS05585 (WP_010969041.1, 299 aa)
  nicotinate beta-D-ribonucleotide + CO2 + diphosphate = quinolinate + 5-phospho-alpha-D-ribose 1-diphosphate + 2 H(+)
- PncB, Nicotinate phosphoribosyltransferase (COG1488; EC 6.3.4.21): SM_RS02955 (WP_010968677.1, 434 aa)
  5-phospho-alpha-D-ribose 1-diphosphate + nicotinate + ATP + H2O = nicotinate beta-D-ribonucleotide + ADP + phosphate + diphosphate
- NadD, Nicotinate mononucleotide adenylyltransferase (COG1057; EC 2.7.7.18): SM_RS16220 (WP_013844909.1, 188 aa)
  nicotinate beta-D-ribonucleotide + ATP + H(+) = deamido-NAD(+) + diphosphate
- NadE, NAD+ synthase (COG0171; EC 6.3.1.5): SM_RS09490 (WP_010969513.1, 560 aa), SM_RS23675 (WP_010976175.1, 334 aa)
  deamido-NAD(+) + NH4(+) + ATP = AMP + diphosphate + NAD(+) + H(+)
- PncC, Nicotinamide mononucleotide deamidase (COG1546; EC 3.5.1.42): SM_RS07420 (WP_010969234.1, 165 aa)
  beta-nicotinamide D-ribonucleotide + H2O = nicotinate beta-D-ribonucleotide + NH4(+)
Not found in this genome: NadR (COG1056), NadR3 (COG3172)
